Organism: Penicillium steckii. Proteins placed by automatic annotation (unreviewed entries).

Other members. Genes: PENSTE_c012G09795 (A0A1V6T5R8)

Pathway: protein sumoylation (protein modification) in Penicillium steckii.
